Galactose metabolism in Embleya hyalina

Class: Carbohydrate metabolism. Proteins placed by automatic annotation (unreviewed entries).

Member: galactokinase (EC 2.7.1.6). Genes: galK (EHYA_08632, A0A401Z1Z0)
  alpha-D-galactose + ATP = alpha-D-galactose 1-phosphate + ADP + H(+) [RHEA:13553]
Member: UDP-glucose--hexose-1-phosphate uridylyltransferase (EC 2.7.7.12). Genes: EHYA_08634 (A0A401Z206)
  alpha-D-galactose 1-phosphate + UDP-alpha-D-glucose = alpha-D-glucose 1-phosphate + UDP-alpha-D-galactose [RHEA:13989]
Member: UDP-glucose 4-epimerase (EC 5.1.3.2). Genes: EHYA_01973 (A0A401YI91), EHYA_08633 (A0A401Z282)
  UDP-alpha-D-glucose = UDP-alpha-D-galactose [RHEA:22168]
